Organism: Actinidia chinensis
Source: MapMan bin assignment (PLAZA 5.0)

Component (3):
Actinidia00007, Actinidia00662, Actinidia00970

Component (4):
Actinidia11498, Actinidia23834, Actinidia29024, Actinidia34500

Component (1):
Actinidia14292

MapMan bin: Protein biosynthesis > translation initiation > Pre-Initiation Complex (PIC) module > eIF2 Met-tRNA binding factor activity > eIF2 Met-tRNA binding factor complex
Identifier: 17.4.1.2.1
Parent bin: Protein biosynthesis > translation initiation > Pre-Initiation Complex (PIC) module > eIF2 Met-tRNA binding factor activity
Child terms with annotated genes: Protein biosynthesis > translation initiation > Pre-Initiation Complex (PIC) module > eIF2 Met-tRNA binding factor activity > eIF2 Met-tRNA binding factor complex > component eIF2-alpha (3); Protein biosynthesis > translation initiation > Pre-Initiation Complex (PIC) module > eIF2 Met-tRNA binding factor activity > eIF2 Met-tRNA binding factor complex > component eIF2-beta (4); Protein biosynthesis > translation initiation > Pre-Initiation Complex (PIC) module > eIF2 Met-tRNA binding factor activity > eIF2 Met-tRNA binding factor complex > component eIF2-gamma (1)
